# Cell cycle organisation > mitosis and meiosis > chromosome segregation > centromere assembly and maintenance > centromere maintenance factor (GIP)

Organism: Glycine max
Source: MapMan bin assignment (PLAZA 5.0)

Genes assigned to this bin (3):
- Glyma.03G125300
- LOC100799119 (mitotic-spindle organizing protein 1B)
- LOC100527900 (mitotic-spindle organizing protein 1B)

Identifier: 13.3.2.2.2
Parent bin: Cell cycle organisation > mitosis and meiosis > chromosome segregation > centromere assembly and maintenance
